# Arginine and proline metabolism - Pseudomonas marincola
KEGG pathway pmao00330
Organism: Pseudomonas marincola (Prokaryotes > Bacteria > other Gammaproteobacteria > Pseudomonas)
Genes are placed on KEGG's reference pathway by orthology. The organism may not use every step.
Only part of this genome's gene assignments is listed here.
Class: Metabolism > Amino acid metabolism

## Arginine succinyltransferase pathway, arginine => glutamate (module M00879, complete in this genome)
Step 1: L-Arginine => N2-Succinyl-L-arginine. Succinyl-CoA + L-Arginine <=> CoA + N2-Succinyl-L-arginine (R00832, EC 2.3.1.109). Catalysed by arginine N-succinyltransferase: astA (PMYSY11_3165), astA (PMYSY11_3166).
Step 2: N2-Succinyl-L-arginine => N2-Succinyl-L-ornithine. N2-Succinyl-L-arginine + 2 H2O <=> N2-Succinyl-L-ornithine + CO2 + 2 Ammonia (R04189, EC 3.5.3.23). Catalysed by succinylarginine dihydrolase: astB (PMYSY11_3163).
Step 3: N2-Succinyl-L-ornithine => N-Succinyl-L-glutamate 5-semialdehyde. N2-Succinyl-L-ornithine + 2-Oxoglutarate <=> N-Succinyl-L-glutamate 5-semialdehyde + L-Glutamate (R04217, EC 2.6.1.81). Catalysed by succinylornithine aminotransferase: argD (PMYSY11_3167).
Step 4: N-Succinyl-L-glutamate 5-semialdehyde => N-Succinyl-L-glutamate. N-Succinyl-L-glutamate 5-semialdehyde + NAD+ + H2O <=> N-Succinyl-L-glutamate + NADH + H+ (R05049, EC 1.2.1.71). Catalysed by succinylglutamic semialdehyde dehydrogenase: astD (PMYSY11_3164).
Step 5: N-Succinyl-L-glutamate => L-Glutamate. N-Succinyl-L-glutamate + H2O <=> L-Glutamate + Succinate (R00411, EC 3.5.1.96). Catalysed by succinylglutamate desuccinylase: astE (PMYSY11_3161).

## Polyamine biosynthesis, arginine => agmatine => putrescine => spermidine (module M00133, complete in this genome)
Step 1: L-Arginine => Agmatine. L-Arginine <=> Agmatine + CO2 (R00566, EC 4.1.1.19). Catalysed by arginine decarboxylase: ldcA (PMYSY11_2495); arginine decarboxylase: speA (PMYSY11_3970).
Step 2: Agmatine => Putrescine. Agmatine + H2O <=> Putrescine + Urea (R01157, EC 3.5.3.11). Catalysed by agmatinase: PMYSY11_1620.
Step 3: New starting compound: S-Adenosyl-L-methionine => S-Adenosylmethioninamine. S-Adenosyl-L-methionine + H+ <=> S-Adenosylmethioninamine + CO2 (R00178, EC 4.1.1.50). Catalysed by S-adenosylmethionine decarboxylase: speD (PMYSY11_0666).
Step 4: S-Adenosylmethioninamine + Putrescine => Spermidine. S-Adenosylmethioninamine + Putrescine <=> 5'-Methylthioadenosine + Spermidine (R01920, EC 2.5.1.16). Catalysed by spermidine synthase: speE (PMYSY11_2662).

## Proline biosynthesis, glutamate => proline (module M00015, complete in this genome)
Step 1: L-Glutamate => L-Glutamyl 5-phosphate. ATP + L-Glutamate <=> ADP + L-Glutamyl 5-phosphate (R00239, EC 2.7.2.11). Catalysed by glutamate 5-kinase: proB (PMYSY11_3842).
Step 2: L-Glutamyl 5-phosphate => L-Glutamate 5-semialdehyde. L-Glutamate 5-semialdehyde + Orthophosphate + NADP+ <=> L-Glutamyl 5-phosphate + NADPH + H+ (R03313, EC 1.2.1.41). Catalysed by glutamate-5-semialdehyde dehydrogenase: PMYSY11_1783, proA (PMYSY11_3541).
Step 3: L-Glutamate 5-semialdehyde <=> (S)-1-Pyrroline-5-carboxylate. L-Glutamate 5-semialdehyde <=> (S)-1-Pyrroline-5-carboxylate + H2O (R03314). Non-enzymatic.
Step 4: (S)-1-Pyrroline-5-carboxylate <=> L-Proline. L-Proline + NADP+ <=> (S)-1-Pyrroline-5-carboxylate + NADPH + H+ (R01251, EC 1.5.1.2). Catalysed by pyrroline-5-carboxylate reductase: proC (PMYSY11_0445).

## Proline degradation, proline => glutamate (module M00970, complete in this genome)
Step 1: L-Proline => (S)-1-Pyrroline-5-carboxylate. L-Proline + Quinone <=> (S)-1-Pyrroline-5-carboxylate + Hydroquinone (R01253, EC 1.5.5.2). Catalysed by RHH-type transcriptional regulator, proline utilization regulon repressor / proline dehydrogenase / delta 1-pyrroline-5-carboxylate dehydrogenase: putA (PMYSY11_2960).
Step 2: (S)-1-Pyrroline-5-carboxylate <=> L-Glutamate 5-semialdehyde. L-Glutamate 5-semialdehyde <=> (S)-1-Pyrroline-5-carboxylate + H2O (R03314). Non-enzymatic.
Step 3: L-Glutamate 5-semialdehyde => L-Glutamate. L-Glutamate 5-semialdehyde + NADP+ + H2O <=> L-Glutamate + NADPH + H+ (R13148, EC 1.2.1.88). Catalysed by RHH-type transcriptional regulator, proline utilization regulon repressor / proline dehydrogenase / delta 1-pyrroline-5-carboxylate dehydrogenase: putA.

## Further reactions
* N4-Acetylaminobutanal => 4-Acetamidobutanoate. N4-Acetylaminobutanal + NAD+ + H2O <=> 4-Acetamidobutanoate + NADH + H+ (R05050, EC 1.2.1.3). Catalysed by aldehyde dehydrogenase (NAD+): PMYSY11_2128.
* gamma-Glutamyl-gamma-aminobutyraldehyde => 4-(L-gamma-Glutamylamino)butanoate. gamma-Glutamyl-gamma-aminobutyraldehyde + NAD+ + H2O <=> 4-(L-gamma-Glutamylamino)butanoate + NADH + H+ (R07417, EC 1.2.1.99). Catalysed by 4-(gamma-glutamylamino)butanal dehydrogenase: puuC (PMYSY11_4385).
* gamma-Glutamyl-gamma-aminobutyraldehyde => 4-(L-gamma-Glutamylamino)butanoate. gamma-Glutamyl-gamma-aminobutyraldehyde + NADP+ + H2O <=> 4-(L-gamma-Glutamylamino)butanoate + NADPH + H+ (R07418, EC 1.2.1.99). Catalysed by 4-(gamma-glutamylamino)butanal dehydrogenase: puuC.
* (S)-1-Pyrroline-5-carboxylate <=> L-Proline. L-Proline + NAD+ <=> (S)-1-Pyrroline-5-carboxylate + NADH + H+ (R01248, EC 1.5.1.2). Catalysed by pyrroline-5-carboxylate reductase: proC.
* L-Ornithine => Putrescine. L-Ornithine <=> Putrescine + CO2 (R00670, EC 4.1.1.17). Catalysed by ornithine decarboxylase: PMYSY11_3777.
* 4-Guanidinobutanamide => 4-Guanidinobutanoate. 4-Guanidinobutanamide + H2O <=> 4-Guanidinobutanoate + Ammonia (R03180, EC 3.5.1.4). Catalysed by amidase: PMYSY11_2425.
* 4-Guanidinobutanoate <=> 4-Aminobutanoate. 4-Guanidinobutanoate + H2O <=> 4-Aminobutanoate + Urea (R01990, EC 3.5.3.7). Catalysed by guanidinobutyrase: gbuA (PMYSY11_1803).
* Octopine => L-Arginine. Octopine + H2O + Acceptor <=> L-Arginine + Pyruvate + Reduced acceptor (R12707). Catalysed by octopine oxidase subunit A: ooxA (PMYSY11_1395), ooxA (PMYSY11_3437); octopine oxidase subunit B: ooxB (PMYSY11_1397), ooxB (PMYSY11_3439).
* L-Arginine => 5-Guanidino-2-oxopentanoate. L-Arginine + Pyruvate <=> 5-Guanidino-2-oxopentanoate + L-Alanine (R08197, EC 2.6.1.84). Catalysed by arginine:pyruvate transaminase: aruH (PMYSY11_3758).
* 5-Guanidino-2-oxopentanoate => 4-Guanidinobutanal. 5-Guanidino-2-oxopentanoate <=> 4-Guanidinobutanal + CO2 (R03178, EC 4.1.1.75). Catalysed by 5-guanidino-2-oxopentanoate decarboxylase: aruI (PMYSY11_3759).
* 4-Guanidinobutanal => 4-Guanidinobutanoate. 4-Guanidinobutanal + NAD+ + H2O <=> 4-Guanidinobutanoate + NADH + H+ (R03177, EC 1.2.1.54). Catalysed by 4-guanidinobutyraldehyde dehydrogenase / NAD-dependent aldehyde dehydrogenase: puuC (PMYSY11_4277).
* Agmatine => N-Carbamoylputrescine. Agmatine + H2O <=> N-Carbamoylputrescine + Ammonia (R01416, EC 3.5.3.12). Catalysed by agmatine deiminase: aguA (PMYSY11_0232).
* N-Carbamoylputrescine => Putrescine. N-Carbamoylputrescine + H2O <=> Putrescine + CO2 + Ammonia (R01152, EC 3.5.1.53). Catalysed by N-carbamoylputrescine amidase: PMYSY11_0233.
* 4-Aminobutyraldehyde => 4-Aminobutanoate. 4-Aminobutyraldehyde + NADP+ + H2O <=> 4-Aminobutanoate + NADPH + H+ (R01986, EC 1.2.1.3). Catalysed by aldehyde dehydrogenase (NAD+): PMYSY11_2128.
* 4-Aminobutyraldehyde => 4-Aminobutanoate. 4-Aminobutyraldehyde + NAD+ + H2O <=> 4-Aminobutanoate + NADH + H+ (R02549, EC 1.2.1.19, 1.2.1.3, 1.2.1.-). Catalysed by aldehyde dehydrogenase (NAD+): PMYSY11_2128; aminobutyraldehyde dehydrogenase: patD (PMYSY11_3334), patD (PMYSY11_3340); 4-guanidinobutyraldehyde dehydrogenase / NAD-dependent aldehyde dehydrogenase: puuC.
* Putrescine => 4-Aminobutyraldehyde. Putrescine + Pyruvate <=> 4-Aminobutyraldehyde + L-Alanine (R08714, EC 2.6.1.113). Catalysed by putrescine---pyruvate transaminase: spuC (PMYSY11_0242), spuC (PMYSY11_2121), spuC (PMYSY11_4384).
* Creatinine => N-Methylhydantoin. Creatinine + H2O <=> N-Methylhydantoin + Ammonia (R02922, EC 3.5.4.21). Catalysed by cytosine/creatinine deaminase: codA (PMYSY11_1347).
* L-Glutamate 5-semialdehyde => L-Glutamate. L-Glutamate 5-semialdehyde + NAD+ + H2O <=> L-Glutamate + NADH + H+ (R00245, EC 1.2.1.88). Catalysed by RHH-type transcriptional regulator, proline utilization regulon repressor / proline dehydrogenase / delta 1-pyrroline-5-carboxylate dehydrogenase: putA.
* (S)-1-Pyrroline-5-carboxylate => L-Glutamate. (S)-1-Pyrroline-5-carboxylate + NAD+ + 2 H2O <=> L-Glutamate + NADH + H+ (R00707, EC 1.2.1.88). Catalysed by RHH-type transcriptional regulator, proline utilization regulon repressor / proline dehydrogenase / delta 1-pyrroline-5-carboxylate dehydrogenase: putA.
* L-1-Pyrroline-3-hydroxy-5-carboxylate => Hydroxyproline. Hydroxyproline + NAD+ <=> L-1-Pyrroline-3-hydroxy-5-carboxylate + NADH + H+ (R03291, EC 1.5.1.2). Catalysed by pyrroline-5-carboxylate reductase: proC.
* L-1-Pyrroline-3-hydroxy-5-carboxylate => Hydroxyproline. Hydroxyproline + NADP+ <=> L-1-Pyrroline-3-hydroxy-5-carboxylate + NADPH + H+ (R03293, EC 1.5.1.2). Catalysed by pyrroline-5-carboxylate reductase: proC.
* L-4-Hydroxyglutamate semialdehyde => L-erythro-4-Hydroxyglutamate. L-erythro-4-Hydroxyglutamate + NADH + H+ <=> L-4-Hydroxyglutamate semialdehyde + NAD+ + H2O (R05051, EC 1.2.1.88). Catalysed by RHH-type transcriptional regulator, proline utilization regulon repressor / proline dehydrogenase / delta 1-pyrroline-5-carboxylate dehydrogenase: putA.
* L-erythro-4-Hydroxyglutamate => (4R)-4-Hydroxy-2-oxoglutarate. L-erythro-4-Hydroxyglutamate + 2-Oxoglutarate <=> (4R)-4-Hydroxy-2-oxoglutarate + L-Glutamate (R05052, EC 2.6.1.1). Catalysed by aspartate aminotransferase: phhC (PMYSY11_1927).
* L-1-Pyrroline-3-hydroxy-5-carboxylate => L-erythro-4-Hydroxyglutamate. L-1-Pyrroline-3-hydroxy-5-carboxylate + NAD+ + 2 H2O <=> L-erythro-4-Hydroxyglutamate + NADH + H+ (R04444, EC 1.2.1.88). Catalysed by RHH-type transcriptional regulator, proline utilization regulon repressor / proline dehydrogenase / delta 1-pyrroline-5-carboxylate dehydrogenase: putA.
* L-1-Pyrroline-3-hydroxy-5-carboxylate => L-erythro-4-Hydroxyglutamate. L-1-Pyrroline-3-hydroxy-5-carboxylate + NADP+ + 2 H2O <=> L-erythro-4-Hydroxyglutamate + NADPH + H+ (R04445, EC 1.2.1.88). Catalysed by RHH-type transcriptional regulator, proline utilization regulon repressor / proline dehydrogenase / delta 1-pyrroline-5-carboxylate dehydrogenase: putA.
* Peptide => L-Proline. Peptide + H2O <=> L-Proline + Peptide (R00135, EC 3.4.11.5). Catalysed by proline iminopeptidase: pip (PMYSY11_4159).

## Modules complete in this genome
* Polyamine biosynthesis, arginine => agmatine => putrescine => spermidine (M00133)
* Proline biosynthesis, glutamate => proline (M00015)
* Arginine succinyltransferase pathway, arginine => glutamate (M00879)
* Proline degradation, proline => glutamate (M00970)
